Organism: Bacillus licheniformis DSM 13 ATCC 14580, genome GCF_000008425.1 (Bacilli); 12 of 12 orthologous groups of one pathway present.

- ArgA, N-acetylglutamate synthase (COG1246; EC 2.3.1.1): BLI_RS02195 (WP_009330195.1, 305 aa), BLI_RS08345 (WP_003181431.1, 155 aa), BLI_RS08540 (WP_003181526.1, 159 aa), BLI_RS11390 (WP_003182763.1, 277 aa), BLI_RS11420 (WP_009328051.1, 256 aa), BLI_RS12235 (WP_003183113.1, 124 aa), BLI_RS19370 (WP_003186027.1, 147 aa)
- ArgJ, Glutamate N-acetyltransferase (ornithine transacetylase) (COG1364; EC 2.3.1.1;EC 2.3.1.35): BLI_RS05995 (WP_011197757.1, 406 aa)
- ArgB, N-acetylglutamate kinase (COG0548; EC 2.7.2.8): BLI_RS06000 (WP_003180560.1, 258 aa)
- ArgC, N-acetyl-gamma-glutamylphosphate reductase (COG0002; EC 1.2.1.38): BLI_RS05990 (WP_009328857.1, 345 aa)
- ArgD, Acetylornithine aminotransferase (COG0160; EC 2.6.1.11): BLI_RS02330 (WP_011197548.1, 437 aa), BLI_RS05875 (WP_003180486.1, 448 aa)
- ArgD, Acetylornithine aminotransferase (COG4992; EC 2.6.1.11;EC 2.6.1.17): BLI_RS02070 (WP_003178876.1, 400 aa), BLI_RS06005 (WP_003180562.1, 385 aa)
- ArgE, Acetylornithine deacetylase (COG0624; EC 3.5.1.16): BLI_RS05585 (WP_041817014.1, 409 aa), BLI_RS11395 (WP_003182765.1, 422 aa), BLI_RS15580 (WP_011198210.1, 463 aa), BLI_RS16925 (WP_003185008.1, 417 aa)
- CarA, Carbamoylphosphate synthase small subunit (COG0505; EC 6.3.5.5): BLI_RS06010 (WP_003180564.1, 354 aa), BLI_RS08755 (WP_003181622.1, 364 aa)
- CarB, Carbamoylphosphate synthase large subunit (COG0458; EC 6.3.5.5): BLI_RS06015 (WP_009328853.1, 1029 aa), BLI_RS08760 (WP_009328541.1, 1070 aa)
- ArgF, Ornithine carbamoyltransferase (COG0078; EC 2.1.3.3): BLI_RS06020 (WP_009328852.1, 316 aa), BLI_RS20480 (WP_009329881.1, 335 aa)
- ArgG, Argininosuccinate synthase (COG0137; EC 6.3.4.5): BLI_RS15260 (WP_003184365.1, 403 aa)
- ArgH, Argininosuccinate lyase (COG0165; EC 4.3.2.1): BLI_RS15255 (WP_009329372.1, 459 aa)

Pathway or system: Arginine biosynthesis.
